Polypeptide chain elongation in Noviherbaspirillum cavernae

Class: Protein biosynthesis. Proteins placed by automatic annotation (unreviewed entries).

Other members. Genes: efp (D3870_05995, A0A418WZH7)
